Organism: Rattus norvegicus

Inferred computationally, by protein orthology, from the curated human pathway; names of forms and residue numbers follow that pathway's proteins.

Steps in order:

Reaction 1: p-Y705,S727 STAT3 is acetylated
Reaction: p-Y705,S727-STAT3 dimer + Ac-CoA → AcK685- p-Y705,S727-STAT3 dimer + CoA
Compartment: nucleoplasm
Catalysed by: EP300, protein-lysine-acetyltransferase activity (EC 2.3.1.48)
Where:
  p-Y705,S727-STAT3 dimer = complex of 2 phospho-Stat3(1-770) {O-phospho-L-serine at 727, O4'-phospho-L-tyrosine at 705}
  Ac-CoA = acetyl-CoA(4-)
  AcK685- p-Y705,S727-STAT3 dimer = complex of 2 phospho-Stat3(1-770) {O-phospho-L-serine at 727, O4'-phospho-L-tyrosine at 705, N6-acetyl-L-lysine at 685}
  CoA = coenzyme A(4-)
Evidence (PubMed): 15653507
Follows, from another pathway: p-Y705, p-S727 STAT3 dimer translocates to the nucleus
Leads to: step 2

Reaction 2: HDACs deacetylate p-STAT3 dimers
Reaction: AcK685- p-Y705,S727-STAT3 dimer + H2O → CH3COO- + p-Y705,S727-STAT3 dimer
Compartment: nucleoplasm
Catalysed by: Histone deacetylase, protein lysine deacetylase activity (EC 2.3.1.286)
Where:
  CH3COO- = acetic acid
  Histone deacetylase = any of Hdac1, HDAC2, Hdac3
Evidence (PubMed): 15653507

Participating genes (5): Ep300, Hdac1, Hdac2, Hdac3, Stat3

These steps make up the pathway: STAT3 nuclear events downstream of ALK signaling
Reactome R-RNO-9701898

Parent pathway: Signaling by ALK

Evidence (PubMed): 25342631, 29873274, 27879258